Transport, extracellular in Nonomuraea candida NRRL B 24552
Subsystem of EMBL GEMs Nonomuraea candida NRRL B 24552, a genome-scale metabolic model of Nonomuraea candida NRRL B 24552. It holds 30 reactions and 25 genes.
The model file names no subsystems; reactions are grouped by the subsystem or pathway that their identifiers have in BiGG, VMH, KEGG or MetaCyc, so a group may be only a fragment of its pathway.

1. Acetaldehyde reversible transport
   Acetaldehyde [extracellular space] <=> Acetaldehyde [cytosol]
   Genes: none (spontaneous)

2. L arganine reversible transport via proton symport
   L-Arginine [extracellular space] + H+ [extracellular space] => L-Arginine [cytosol] + H+ [cytosol]
   Genes: WP_043614654.1 or (WP_043614654.1 and WP_043632586.1)

3. ARGtiDF
   L-Arginine [extracellular space] <=> L-Arginine [cytosol]
   Genes: WP_043638558.1

4. Benzoate transport (diffusion)
   Benzoate [extracellular space] <=> Benzoate [cytosol]
   Genes: none (spontaneous)

5. Lysine/Cadaverine antiporter
   1,5-Diaminopentane [cytosol] + H+ [extracellular space] + L-Lysine [extracellular space] => H+ [cytosol] + L-Lysine [cytosol] + 1,5-Diaminopentane [extracellular space]

6. LYStiDF
   L-Lysine [extracellular space] <=> L-Lysine [cytosol]
   Genes: WP_043638558.1

7. CO2 transporter via diffusion
   CO2 [extracellular space] <=> CO2 [cytosol]
   Genes: none (spontaneous)

8. Deoxyadenosine transport in via proton symport
   Deoxyadenosine [extracellular space] + H+ [extracellular space] => Deoxyadenosine [cytosol] + H+ [cytosol]
   Genes: WP_043625755.1

9. Ethanolamine transport via diffusion  extracellular
   Ethanolamine [extracellular space] <=> Ethanolamine [cytosol]

10. D-glucose transport in via proton symport
   D-Glucose [extracellular space] + H+ [extracellular space] => D-Glucose [cytosol] + H+ [cytosol]
   Genes: WP_043636128.1

11. Glyceraldehyde facilitated diffusion
   D-Glyceraldehyde [extracellular space] <=> D-Glyceraldehyde [cytosol]
   Genes: WP_043614245.1

12. Glycerol transport via channel
   Glycerol [cytosol] <=> Glycerol [extracellular space]
   Genes: WP_043614245.1

13. Guanosine transport in via proton symport
   Guanosine [extracellular space] + H+ [extracellular space] => Guanosine [cytosol] + H+ [cytosol]
   Genes: WP_043625755.1

14. Guanine reversible transport via proton symport
   Guanine [extracellular space] + H+ [extracellular space] => Guanine [cytosol] + H+ [cytosol]
   Genes: WP_043633600.1

15. H2O transport via diffusion
   H2O [extracellular space] <=> H2O [cytosol]
   Genes: none (spontaneous)

16. H2St
   Hydrogen sulfide [extracellular space] <=> Hydrogen sulfide [cytosol]
   Genes: none (spontaneous)

17. Hypoxanthine reversible transport via proton symport
   H+ [extracellular space] + Hypoxanthine [extracellular space] => H+ [cytosol] + Hypoxanthine [cytosol]
   Genes: WP_043633600.1

18. Potassium reversible transport  via proton symport
   H+ [extracellular space] + Potassium [extracellular space] => H+ [cytosol] + Potassium [cytosol]
   Genes: WP_043620306.1 or WP_043628557.1 or (WP_043620027.1 and WP_043620336.1)

19. Melibiose transport in via symport
   H+ [extracellular space] + Melibiose [extracellular space] => H+ [cytosol] + Melibiose [cytosol]
   Genes: WP_043618424.1

20. Sodium proton antiporter  HNA is 11
   Sodium [cytosol] + H+ [extracellular space] => H+ [cytosol] + Sodium [extracellular space]
   Genes: WP_043620038.1 or WP_043620042.1 or WP_043620269.1 or WP_043620355.1 or WP_052422775.1 or WP_052423404.1 or WP_084773550.1

21. Ammonia reversible transport
   Ammonium [extracellular space] <=> Ammonium [cytosol]
   Genes: WP_043616027.1 (can also be spontaneous)

22. NO transport (diffusion)
   Nitric oxide [extracellular space] <=> Nitric oxide [cytosol]

23. O2 transport  diffusion
   O2 [extracellular space] <=> O2 [cytosol]
   Genes: none (spontaneous)

24. Ornithine transport via diffusion
   Ornithine [extracellular space] <=> Ornithine [cytosol]
   Genes: WP_043638558.1

25. Pantothenate reversible transport via proton symport
   H+ [extracellular space] + (R)-Pantothenate [extracellular space] <=> H+ [cytosol] + (R)-Pantothenate [cytosol]
   Genes: WP_052423522.1

26. L proline reversible transport via proton symport
   H+ [extracellular space] + L-Proline [extracellular space] <=> H+ [cytosol] + L-Proline [cytosol]
   Genes: WP_084772359.1

27. Spermidine transport out via proton antiport
   Spermidine [cytosol] + H+ [extracellular space] => H+ [cytosol] + Spermidine [extracellular space]
   Genes: WP_043628424.1

28. Succinate transport via proton symport
   H+ [extracellular space] + Succinate [extracellular space] <=> H+ [cytosol] + Succinate [cytosol]
   Genes: WP_043638654.1 or WP_043639369.1

29. Urea transport via facilitate diffusion
   Urea [extracellular space] <=> Urea [cytosol]
   Genes: WP_043614245.1

30. Xanthosine transport in via proton symport
   H+ [extracellular space] + Xanthosine [extracellular space] <=> H+ [cytosol] + Xanthosine [cytosol]
   Genes: WP_043625755.1

Genes: WP_043614654.1, WP_043632586.1, WP_043638558.1, WP_043625755.1, WP_043636128.1, WP_043614245.1, WP_043633600.1, WP_043620306.1, WP_043628557.1, WP_043620027.1, WP_043620336.1, WP_043618424.1, WP_043620038.1, WP_043620042.1, WP_043620269.1, WP_043620355.1, WP_052422775.1, WP_052423404.1, WP_084773550.1, WP_043616027.1, WP_052423522.1, WP_084772359.1, WP_043628424.1, WP_043638654.1, WP_043639369.1